Organism: Malus domestica
Source: PlantRegMap (part 2 of 2)
Method: promoter scan with the factor's binding motif, no further support

Genes with the motif in their promoter, continued:
MDP0000278395, MDP0000278460, MDP0000278619, MDP0000278660, MDP0000278714, MDP0000278773, MDP0000278931, MDP0000278959, MDP0000279591, MDP0000279715, MDP0000280208, MDP0000280262, MDP0000280280, MDP0000280653, MDP0000280674, MDP0000280824, MDP0000280885, MDP0000280938, MDP0000281397, MDP0000281462, MDP0000281518, MDP0000281527, MDP0000281773, MDP0000281970, MDP0000282012,
MDP0000282113, MDP0000282302, MDP0000282855, MDP0000282863, MDP0000282938, MDP0000282950, MDP0000282993, MDP0000283052, MDP0000283106, MDP0000283180, MDP0000283353, MDP0000284041, MDP0000284229, MDP0000284274, MDP0000284580, MDP0000284706, MDP0000284856, MDP0000285074, MDP0000285078, MDP0000285100, MDP0000285108, MDP0000285235, MDP0000285270, MDP0000285273, MDP0000285371,
MDP0000285552, MDP0000285559, MDP0000285731, MDP0000285800, MDP0000285880, MDP0000286143, MDP0000286673, MDP0000286707, MDP0000286722, MDP0000286908, MDP0000286915, MDP0000287764, MDP0000287865, MDP0000288239, MDP0000288401, MDP0000288409, MDP0000288857, MDP0000288872, MDP0000288873, MDP0000289039, MDP0000289124, MDP0000289259, MDP0000289293, MDP0000289314, MDP0000289322,
MDP0000289336, MDP0000289385, MDP0000289412, MDP0000289620, MDP0000289999, MDP0000290071, MDP0000290079, MDP0000290270, MDP0000290312, MDP0000290348, MDP0000290618, MDP0000290918, MDP0000290919, MDP0000290937, MDP0000291208, MDP0000291544, MDP0000291592, MDP0000291809, MDP0000291883, MDP0000292145, MDP0000292256, MDP0000292452, MDP0000292949, MDP0000293071, MDP0000293343,
MDP0000293418, MDP0000293437, MDP0000293608, MDP0000293835, MDP0000293876, MDP0000293910, MDP0000294073, MDP0000294096, MDP0000294158, MDP0000294159, MDP0000294286, MDP0000294364, MDP0000294768, MDP0000294788, MDP0000294963, MDP0000295297, MDP0000295781, MDP0000295783, MDP0000295799, MDP0000295938, MDP0000296063, MDP0000296190, MDP0000296545, MDP0000296747, MDP0000296964,
MDP0000297283, MDP0000297448, MDP0000297456, MDP0000297466, MDP0000297604, MDP0000297643, MDP0000297791, MDP0000297855, MDP0000298325, MDP0000298341, MDP0000298369, MDP0000298615, MDP0000298711, MDP0000298765, MDP0000298815, MDP0000298913, MDP0000299020, MDP0000299147, MDP0000299333, MDP0000299377, MDP0000299403, MDP0000299876, MDP0000299891, MDP0000300095, MDP0000300596,
MDP0000300658, MDP0000300897, MDP0000300908, MDP0000301195, MDP0000301808, MDP0000302212, MDP0000302321, MDP0000302386, MDP0000302716, MDP0000302778, MDP0000302815, MDP0000303400, MDP0000303586, MDP0000303896, MDP0000304034, MDP0000304256, MDP0000304289, MDP0000304484, MDP0000304625, MDP0000304892, MDP0000305073, MDP0000305199, MDP0000305297, MDP0000305363, MDP0000305387,
MDP0000305558, MDP0000305630, MDP0000305746, MDP0000306381, MDP0000306549, MDP0000306750, MDP0000306852, MDP0000306861, MDP0000306888, MDP0000306913, MDP0000307033, MDP0000307049, MDP0000307117, MDP0000307147, MDP0000307370, MDP0000307441, MDP0000307505, MDP0000307555, MDP0000307855, MDP0000307957, MDP0000308056, MDP0000308058, MDP0000308193, MDP0000308446, MDP0000308456,
MDP0000308543, MDP0000308563, MDP0000308672, MDP0000308779, MDP0000308790, MDP0000308820, MDP0000308826, MDP0000308827, MDP0000308922, MDP0000309735, MDP0000309777, MDP0000309784, MDP0000310214, MDP0000310222, MDP0000311052, MDP0000311190, MDP0000311320, MDP0000311330, MDP0000311548, MDP0000311683, MDP0000311801, MDP0000311848, MDP0000311857, MDP0000311885, MDP0000312140,
MDP0000312239, MDP0000312312, MDP0000312478, MDP0000312626, MDP0000312701, MDP0000312752, MDP0000312831, MDP0000312969, MDP0000313081, MDP0000313089, MDP0000313235, MDP0000313355, MDP0000313425, MDP0000314074, MDP0000314172, MDP0000314259, MDP0000314435, MDP0000314565, MDP0000314632, MDP0000314646, MDP0000314767, MDP0000314780, MDP0000315218, MDP0000315369, MDP0000315388,
MDP0000315500, MDP0000315605, MDP0000315645, MDP0000315677, MDP0000316080, MDP0000316126, MDP0000316182, MDP0000316225, MDP0000316310, MDP0000316361, MDP0000316380, MDP0000316445, MDP0000316645, MDP0000316648, MDP0000316696, MDP0000316814, MDP0000317061, MDP0000317141, MDP0000317152, MDP0000317313, MDP0000317654, MDP0000317792, MDP0000317971, MDP0000318036, MDP0000318184,
MDP0000318346, MDP0000318443, MDP0000318535, MDP0000318546, MDP0000318586, MDP0000318720, MDP0000318824, MDP0000319315, MDP0000319426, MDP0000319743, MDP0000319749, MDP0000320004, MDP0000320310, MDP0000320489, MDP0000320512, MDP0000320586, MDP0000320748, MDP0000320859, MDP0000320866, MDP0000321030, MDP0000321182, MDP0000321244, MDP0000321450, MDP0000321553, MDP0000321729,
MDP0000321745, MDP0000321755, MDP0000321770, MDP0000321862, MDP0000321902, MDP0000322091, MDP0000322203, MDP0000322572, MDP0000322928, MDP0000323561, MDP0000324259, MDP0000324726, MDP0000324878, MDP0000324979, MDP0000325356, MDP0000325946, MDP0000326078, MDP0000326576, MDP0000326809, MDP0000326866, MDP0000327154, MDP0000328111, MDP0000328981, MDP0000329104, MDP0000329401,
MDP0000329703, MDP0000330429, MDP0000331172, MDP0000332074, MDP0000332155, MDP0000332261, MDP0000332435, MDP0000332436, MDP0000332437, MDP0000333394, MDP0000333403, MDP0000333735, MDP0000333950, MDP0000333990, MDP0000335812, MDP0000336000, MDP0000336695, MDP0000337718, MDP0000338242, MDP0000338871, MDP0000339595, MDP0000339696, MDP0000340416, MDP0000340848, MDP0000341037,
MDP0000341454, MDP0000341496, MDP0000341601, MDP0000342505, MDP0000342841, MDP0000343018, MDP0000343191, MDP0000344684, MDP0000344710, MDP0000345126, MDP0000345239, MDP0000345553, MDP0000347125, MDP0000347577, MDP0000347876, MDP0000348203, MDP0000348545, MDP0000348707, MDP0000348749, MDP0000348883, MDP0000349101, MDP0000349147, MDP0000349267, MDP0000349370, MDP0000350179,
MDP0000350910, MDP0000351077, MDP0000351393, MDP0000352200, MDP0000352359, MDP0000352406, MDP0000352862, MDP0000353594, MDP0000353707, MDP0000353873, MDP0000353909, MDP0000353964, MDP0000354023, MDP0000354118, MDP0000354348, MDP0000354383, MDP0000354591, MDP0000354735, MDP0000354880, MDP0000355267, MDP0000355271, MDP0000355356, MDP0000355395, MDP0000355396, MDP0000357157,
MDP0000357564, MDP0000357816, MDP0000357848, MDP0000357863, MDP0000357952, MDP0000357993, MDP0000358038, MDP0000358102, MDP0000358163, MDP0000358246, MDP0000358952, MDP0000359001, MDP0000359086, MDP0000359149, MDP0000359265, MDP0000359470, MDP0000359519, MDP0000359533, MDP0000359579, MDP0000359583, MDP0000359650, MDP0000359746, MDP0000359776, MDP0000359821, MDP0000359928,
MDP0000360037, MDP0000360923, MDP0000362056, MDP0000362288, MDP0000362296, MDP0000362929, MDP0000364449, MDP0000365135, MDP0000367889, MDP0000368113, MDP0000368215, MDP0000368412, MDP0000368719, MDP0000369270, MDP0000369466, MDP0000369941, MDP0000370448, MDP0000370469, MDP0000373126, MDP0000376336, MDP0000377846, MDP0000379586, MDP0000382190, MDP0000385446, MDP0000386385,
MDP0000386705, MDP0000386726, MDP0000388583, MDP0000389186, MDP0000389244, MDP0000390627, MDP0000391876, MDP0000392979, MDP0000393227, MDP0000395656, MDP0000398639, MDP0000399667, MDP0000400145, MDP0000401689, MDP0000402583, MDP0000402713, MDP0000404395, MDP0000404754, MDP0000405669, MDP0000406339, MDP0000407067, MDP0000407300, MDP0000410118, MDP0000410728, MDP0000410930,
MDP0000411468, MDP0000411779, MDP0000412427, MDP0000413725, MDP0000415408, MDP0000416279, MDP0000417632, MDP0000417799, MDP0000418827, MDP0000419496, MDP0000420328, MDP0000420337, MDP0000420624, MDP0000422184, MDP0000422455, MDP0000422586, MDP0000422684, MDP0000422721, MDP0000423597, MDP0000423617, MDP0000424037, MDP0000428601, MDP0000430491, MDP0000430983, MDP0000432871,
MDP0000433167, MDP0000433547, MDP0000435960, MDP0000436155, MDP0000437672, MDP0000438017, MDP0000440839, MDP0000441454, MDP0000442350, MDP0000443072, MDP0000443113, MDP0000443439, MDP0000443612, MDP0000444909, MDP0000444961, MDP0000445370, MDP0000446321, MDP0000446534, MDP0000448799, MDP0000449494, MDP0000450704, MDP0000451172, MDP0000451827, MDP0000452919, MDP0000452936,
MDP0000453800, MDP0000454220, MDP0000454660, MDP0000458200, MDP0000458203, MDP0000458656, MDP0000459963, MDP0000460119, MDP0000461188, MDP0000462139, MDP0000462163, MDP0000463056, MDP0000463235, MDP0000463259, MDP0000463271, MDP0000463968, MDP0000465035, MDP0000465075, MDP0000466017, MDP0000466546, MDP0000466875, MDP0000468510, MDP0000468918, MDP0000469046, MDP0000470390,
MDP0000470881, MDP0000471083, MDP0000472670, MDP0000473076, MDP0000475070, MDP0000476942, MDP0000477317, MDP0000477922, MDP0000478607, MDP0000479546, MDP0000479966, MDP0000483598, MDP0000484858, MDP0000484909, MDP0000485591, MDP0000485718, MDP0000486687, MDP0000486693, MDP0000487715, MDP0000488395, MDP0000489801, MDP0000490627, MDP0000490846, MDP0000492021, MDP0000492741,
MDP0000492744, MDP0000493936, MDP0000496515, MDP0000496561, MDP0000497168, MDP0000497691, MDP0000498460, MDP0000499579, MDP0000499580, MDP0000501957, MDP0000504308, MDP0000506127, MDP0000506753, MDP0000507805, MDP0000508068, MDP0000508911, MDP0000510228, MDP0000510604, MDP0000513733, MDP0000515106, MDP0000516205, MDP0000517882, MDP0000520462, MDP0000521331, MDP0000521876,
MDP0000522572, MDP0000523205, MDP0000523653, MDP0000524885, MDP0000524893, MDP0000525529, MDP0000526174, MDP0000527590, MDP0000529203, MDP0000529903, MDP0000530609, MDP0000531467, MDP0000531568, MDP0000533373, MDP0000533379, MDP0000535637, MDP0000535983, MDP0000536453, MDP0000541235, MDP0000542322, MDP0000542419, MDP0000543161, MDP0000543510, MDP0000543627, MDP0000544795,
MDP0000545221, MDP0000545379, MDP0000545656, MDP0000546021, MDP0000546392, MDP0000546831, MDP0000549091, MDP0000551876, MDP0000552093, MDP0000555220, MDP0000557136, MDP0000558717, MDP0000559205, MDP0000560268, MDP0000561692, MDP0000562305, MDP0000563281, MDP0000564427, MDP0000564732, MDP0000566422, MDP0000567268, MDP0000567418, MDP0000568139, MDP0000568229, MDP0000568825,
MDP0000568991, MDP0000570226, MDP0000570588, MDP0000571836, MDP0000573244, MDP0000573321, MDP0000573542, MDP0000573988, MDP0000574604, MDP0000574636, MDP0000575061, MDP0000575203, MDP0000575835, MDP0000577746, MDP0000578894, MDP0000579366, MDP0000579643, MDP0000581063, MDP0000581293, MDP0000583619, MDP0000585290, MDP0000585377, MDP0000585677, MDP0000586116, MDP0000587802,
MDP0000588934, MDP0000589057, MDP0000589172, MDP0000589430, MDP0000589639, MDP0000590105, MDP0000591836, MDP0000592879, MDP0000593587, MDP0000594906, MDP0000596755, MDP0000598705, MDP0000598998, MDP0000599317, MDP0000599857, MDP0000600078, MDP0000600336, MDP0000601017, MDP0000601697, MDP0000603181, MDP0000603266, MDP0000604396, MDP0000605076, MDP0000605425, MDP0000606061,
MDP0000607323, MDP0000608768, MDP0000609149, MDP0000610447, MDP0000611302, MDP0000612129, MDP0000619261, MDP0000619608, MDP0000619821, MDP0000620349, MDP0000622154, MDP0000623588, MDP0000624894, MDP0000626065, MDP0000626215, MDP0000627103, MDP0000627305, MDP0000627392, MDP0000628105, MDP0000628484, MDP0000629486, MDP0000629683, MDP0000630328, MDP0000630739, MDP0000630979,
MDP0000631104, MDP0000634666, MDP0000634676, MDP0000635631, MDP0000635687, MDP0000635732, MDP0000638113, MDP0000638242, MDP0000638442, MDP0000638870, MDP0000639265, MDP0000639609, MDP0000639838, MDP0000641001, MDP0000642451, MDP0000643220, MDP0000643230, MDP0000643235, MDP0000643327, MDP0000643607, MDP0000643934, MDP0000644111, MDP0000644476, MDP0000646524, MDP0000647311,
MDP0000648621, MDP0000648927, MDP0000649673, MDP0000649880, MDP0000651905, MDP0000652545, MDP0000652631, MDP0000653471, MDP0000654068, MDP0000654314, MDP0000656197, MDP0000656428, MDP0000657487, MDP0000658948, MDP0000659790, MDP0000660290, MDP0000660991, MDP0000661416, MDP0000662299, MDP0000662326, MDP0000662534, MDP0000662870, MDP0000662922, MDP0000663236, MDP0000663772,
MDP0000663901, MDP0000665385, MDP0000665945, MDP0000667088, MDP0000668141, MDP0000668785, MDP0000669370, MDP0000669769, MDP0000670224, MDP0000670611, MDP0000671509, MDP0000671723, MDP0000672184, MDP0000672291, MDP0000672760, MDP0000674040, MDP0000674589, MDP0000674735, MDP0000677445, MDP0000678862, MDP0000679369, MDP0000679678, MDP0000681106, MDP0000683515, MDP0000683780,
MDP0000683912, MDP0000684170, MDP0000685651, MDP0000686289, MDP0000692068, MDP0000692178, MDP0000693756, MDP0000694565, MDP0000694624, MDP0000694976, MDP0000696259, MDP0000696624, MDP0000696847, MDP0000697417, MDP0000697530, MDP0000697620, MDP0000697636, MDP0000698521, MDP0000700015, MDP0000700154, MDP0000702290, MDP0000703608, MDP0000703640, MDP0000703817, MDP0000703860,
MDP0000705110, MDP0000705958, MDP0000707083, MDP0000707468, MDP0000707567, MDP0000708627, MDP0000709705, MDP0000710436, MDP0000710731, MDP0000711374, MDP0000712025, MDP0000712530, MDP0000713958, MDP0000715073, MDP0000716321, MDP0000716794, MDP0000717013, MDP0000717291, MDP0000720967, MDP0000724075, MDP0000725603, MDP0000727241, MDP0000728095, MDP0000729108, MDP0000729313,
MDP0000729751, MDP0000729863, MDP0000730072, MDP0000731976, MDP0000732145, MDP0000732600, MDP0000732807, MDP0000733239, MDP0000735335, MDP0000737454, MDP0000737586, MDP0000738331, MDP0000740353, MDP0000742436, MDP0000743142, MDP0000743454, MDP0000744832, MDP0000745503, MDP0000745677, MDP0000745805, MDP0000746106, MDP0000746253, MDP0000748886, MDP0000749043, MDP0000749719,
MDP0000750390, MDP0000750449, MDP0000752179, MDP0000753318, MDP0000757111, MDP0000759375, MDP0000759504, MDP0000759797, MDP0000759826, MDP0000760432, MDP0000761338, MDP0000762600, MDP0000762733, MDP0000764784, MDP0000766317, MDP0000767257, MDP0000770061, MDP0000770853, MDP0000771545, MDP0000771573, MDP0000771893, MDP0000772633, MDP0000772835, MDP0000773074, MDP0000775126,
MDP0000775468, MDP0000775472, MDP0000776395, MDP0000777702, MDP0000778486, MDP0000778598, MDP0000778761, MDP0000778835, MDP0000780674, MDP0000781533, MDP0000782410, MDP0000783580, MDP0000783759, MDP0000783860, MDP0000784269, MDP0000785544, MDP0000786101, MDP0000786110, MDP0000786165, MDP0000786486, MDP0000786650, MDP0000787137, MDP0000787513, MDP0000790788, MDP0000791440,
MDP0000794258, MDP0000795821, MDP0000801521, MDP0000803538, MDP0000803773, MDP0000805948, MDP0000807470, MDP0000808163, MDP0000808582, MDP0000809215, MDP0000809880, MDP0000809914, MDP0000810732, MDP0000811188, MDP0000811769, MDP0000811791, MDP0000812116, MDP0000812195, MDP0000812854, MDP0000813805, MDP0000814004, MDP0000815541, MDP0000816500, MDP0000816672, MDP0000816968,
MDP0000817278, MDP0000817288, MDP0000817919, MDP0000822558, MDP0000822673, MDP0000824445, MDP0000824501, MDP0000824791, MDP0000827008, MDP0000828610, MDP0000829157, MDP0000829196, MDP0000829384, MDP0000830555, MDP0000831656, MDP0000832206, MDP0000832599, MDP0000832758, MDP0000833885, MDP0000834854, MDP0000835812, MDP0000836660, MDP0000837414, MDP0000838190, MDP0000838395,
MDP0000838695, MDP0000840772, MDP0000841405, MDP0000841703, MDP0000842413, MDP0000842800, MDP0000844598, MDP0000845065, MDP0000846861, MDP0000847311, MDP0000847579, MDP0000848210, MDP0000849148, MDP0000849514, MDP0000850250, MDP0000855406, MDP0000856123, MDP0000857317, MDP0000858358, MDP0000859218, MDP0000859733, MDP0000860251, MDP0000861440, MDP0000861708, MDP0000861779,
MDP0000862966, MDP0000864594, MDP0000865421, MDP0000865717, MDP0000865896, MDP0000867534, MDP0000868587, MDP0000869084, MDP0000871389, MDP0000873246, MDP0000873268, MDP0000873573, MDP0000874828, MDP0000875237, MDP0000875479, MDP0000876089, MDP0000876872, MDP0000878094, MDP0000878778, MDP0000880908, MDP0000881275, MDP0000881983, MDP0000882156, MDP0000883016, MDP0000883782,
MDP0000884247, MDP0000885216, MDP0000886373, MDP0000886424, MDP0000887072, MDP0000887287, MDP0000887474, MDP0000888912, MDP0000889811, MDP0000891117, MDP0000891962, MDP0000891965, MDP0000893802, MDP0000893876, MDP0000893931, MDP0000894488, MDP0000897036, MDP0000898701, MDP0000899738, MDP0000901242, MDP0000901731, MDP0000901801, MDP0000903417, MDP0000903623, MDP0000903895,
MDP0000905414, MDP0000906082, MDP0000906162, MDP0000907486, MDP0000907489, MDP0000907929, MDP0000910211, MDP0000910561, MDP0000910638, MDP0000910648, MDP0000911085, MDP0000912964, MDP0000915810, MDP0000916280, MDP0000916623, MDP0000917073, MDP0000917582, MDP0000917844, MDP0000918060, MDP0000918304, MDP0000919072, MDP0000921319, MDP0000921615, MDP0000921751, MDP0000923210,
MDP0000924218, MDP0000925066, MDP0000925859, MDP0000926492, MDP0000927251, MDP0000929983, MDP0000931048, MDP0000932413, MDP0000933900, MDP0000934739, MDP0000936352, MDP0000937252, MDP0000939214, MDP0000942238, MDP0000942852, MDP0000943790, MDP0000946489, MDP0000947249, MDP0000951028, MDP0000951223, MDP0000951714, MDP0000951959, MDP0000952113

Regulon: MDP0000182154 targets
